L-leucine degradation in Furculomyces boomerangus

Class: Amino-acid degradation. Proteins placed by automatic annotation (unreviewed entries).

Sub-pathway: (S)-3-hydroxy-3-methylglutaryl-CoA from 3-isovaleryl-CoA
Step 2 of 3: methylcrotonoyl-CoA carboxylase (EC 6.4.1.4). Genes: BB559_003780 (A0A2T9YIS7)
  3-methylbut-2-enoyl-CoA + hydrogencarbonate + ATP = 3-methyl-(2E)-glutaconyl-CoA + ADP + phosphate + H(+) [RHEA:13589]
